Organism: Desulfotruncus arcticus DSM 17038. Proteins placed by automatic annotation (unreviewed entries).

Sub-pathway: D-glyceraldehyde 3-phosphate and beta-D-fructose 6-phosphate from D-ribose 5-phosphate and D-xylulose 5-phosphate (non-oxidative stage)
Step 2 of 3: transaldolase (EC 2.2.1.2). Genes: tal (SAMN05660649_02964, A0A1I2VIZ8)
  D-sedoheptulose 7-phosphate + D-glyceraldehyde 3-phosphate = D-erythrose 4-phosphate + beta-D-fructose 6-phosphate [RHEA:17053]

Sub-pathway: D-ribulose 5-phosphate from D-glucose 6-phosphate (oxidative stage)
Step 1 of 3: glucose-6-phosphate dehydrogenase (NADP(+)) (EC 1.1.1.49); glucose-6-phosphate dehydrogenase [NAD(P)(+)] (EC 1.1.1.363). Genes: zwf (SAMN05660649_04418, A0A1I2YHB6)
  D-glucose 6-phosphate + NADP(+) = 6-phospho-D-glucono-1,5-lactone + NADPH + H(+) [RHEA:15841]

Pathway: pentose phosphate pathway (carbohydrate degradation) in Desulfotruncus arcticus DSM 17038.
